Organism: Oropetium thomaeum
Source: MapMan bin assignment (PLAZA 5.0)

Genes assigned to this bin (2):
- Ot_Chr1_g14202
- Ot_Chr1_g24703

MapMan bin: RNA processing > mRNA silencing > miRNA pathway > miRNA uridylation and cytidylation > uridylyltransferase (URT1)
Identifier: 16.9.2.9.2
Parent bin: RNA processing > mRNA silencing > miRNA pathway > miRNA uridylation and cytidylation
